# Glycolysis / Gluconeogenesis - Serratia bockelmannii K-L0007
KEGG pathway sboc00010
Organism: Serratia bockelmannii K-L0007
Genes are placed on KEGG's reference pathway by orthology. The organism may not use every step.
Only part of this genome's gene assignments is listed here.
Class: Metabolism > Carbohydrate metabolism

## Pyruvate oxidation, pyruvate => acetyl-CoA (module M00307, complete in this genome)
1) Pyruvate + Thiamin diphosphate => 2-(alpha-Hydroxyethyl)thiamine diphosphate. Pyruvate + Thiamin diphosphate <=> 2-(alpha-Hydroxyethyl)thiamine diphosphate + CO2 (R00014, EC 1.2.4.1). Catalysed by pyruvate dehydrogenase E1 component: aceE (ACSJLU_004179).
2) 2-(alpha-Hydroxyethyl)thiamine diphosphate + Enzyme N6-(lipoyl)lysine <=> [Dihydrolipoyllysine-residue acetyltransferase] S-acetyldihydrolipoyllysine + Thiamin diphosphate (R03270, EC 1.2.4.1). Catalysed by pyruvate dehydrogenase E1 component: aceE.
3) [Dihydrolipoyllysine-residue acetyltransferase] S-acetyldihydrolipoyllysine <=> Acetyl-CoA + Enzyme N6-(dihydrolipoyl)lysine. Reaction R02569.
* Alternative to steps 1-3: Pyruvate => Acetyl-CoA. Pyruvate + CoA + NAD+ <=> Acetyl-CoA + CO2 + NADH + H+ (R00209, EC 1.2.1.104). Catalysed by pyruvate dehydrogenase E1 component: aceE; dihydrolipoyl dehydrogenase: lpdA (ACSJLU_004177). Alternatively: 2 Reduced ferredoxin + Acetyl-CoA + CO2 + 2 H+ <=> 2 Oxidized ferredoxin + Pyruvate + CoA (R01196, EC 1.2.7.1). Catalysed by pyruvate-ferredoxin/flavodoxin oxidoreductase: nifJ (ACSJLU_002569). Alternatively: Pyruvate + CoA + Oxidized flavodoxin <=> Acetyl-CoA + CO2 + Reduced flavodoxin (R10866, EC 1.2.8.1). Catalysed by pyruvate-ferredoxin/flavodoxin oxidoreductase: nifJ.
4) Enzyme N6-(dihydrolipoyl)lysine <=> Enzyme N6-(lipoyl)lysine. Enzyme N6-(dihydrolipoyl)lysine + NAD+ <=> Enzyme N6-(lipoyl)lysine + NADH + H+ (R07618, EC 1.8.1.4). Catalysed by dihydrolipoyl dehydrogenase: lpdA.

## Gluconeogenesis, oxaloacetate => fructose-6P (module M00003, partly present)
1) Oxaloacetate => Phosphoenolpyruvate. ATP + Oxaloacetate <=> ADP + Phosphoenolpyruvate + CO2 (R00341, EC 4.1.1.49). Catalysed by phosphoenolpyruvate carboxykinase (ATP): pckA (ACSJLU_002078).
2) Phosphoenolpyruvate <=> 2-Phospho-D-glycerate. Reaction R00658.
3) 2-Phospho-D-glycerate <=> 3-Phospho-D-glycerate (R01518, EC 5.4.2.11). Catalysed by 2,3-bisphosphoglycerate-dependent phosphoglycerate mutase: gpmA (ACSJLU_001226).
4) 3-Phospho-D-glycerate <=> 3-Phospho-D-glyceroyl phosphate. Reaction R01512.
5) 3-Phospho-D-glyceroyl phosphate <=> D-Glyceraldehyde 3-phosphate. D-Glyceraldehyde 3-phosphate + Orthophosphate + NAD+ <=> 3-Phospho-D-glyceroyl phosphate + NADH + H+ (R01061, EC 1.2.1.12). Catalysed by glyceraldehyde 3-phosphate dehydrogenase (phosphorylating): gapA (ACSJLU_002710), gap (ACSJLU_003099).
6) D-Glyceraldehyde 3-phosphate <=> Glycerone phosphate (R01015, EC 5.3.1.1). Catalysed by triosephosphate isomerase (TIM): tpiA (ACSJLU_004817).
7) Glycerone phosphate + D-Glyceraldehyde 3-phosphate <=> D-Fructose 1,6-bisphosphate. Reaction R01068.
8) D-Fructose 1,6-bisphosphate => D-Fructose 6-phosphate. D-Fructose 1,6-bisphosphate + H2O <=> D-Fructose 6-phosphate + Orthophosphate (R00762, EC 3.1.3.11). Catalysed by fructose-1,6-bisphosphatase II: glpX (ACSJLU_004811).

## Further reactions
* D-Fructose 6-phosphate => D-Fructose 1,6-bisphosphate. ATP + D-Fructose 6-phosphate <=> ADP + D-Fructose 1,6-bisphosphate (R00756, EC 2.7.1.11). Catalysed by 6-phosphofructokinase 1: pfkA (ACSJLU_004819).
* alpha-D-Glucose <=> beta-D-Glucose (R01602, EC 5.1.3.3). Catalysed by aldose 1-epimerase: galM (ACSJLU_001228).
* Acetate => Acetyl-CoA. ATP + Acetate + CoA <=> AMP + Diphosphate + Acetyl-CoA (R00235, EC 6.2.1.1). Catalysed by acetyl-CoA synthetase: acs (ACSJLU_000313).
* Ethanol <=> Acetaldehyde. Ethanol + NAD+ <=> Acetaldehyde + NADH + H+ (R00754, EC 1.1.1.1). Catalysed by acetaldehyde dehydrogenase / alcohol dehydrogenase: adhE (ACSJLU_002683).
* D-Glucose 1-phosphate => alpha-D-Glucose. D-Glucose 1-phosphate + H2O <=> alpha-D-Glucose + Orthophosphate (R00947, EC 3.1.3.10). Catalysed by glucose-1-phosphatase: yihX (ACSJLU_004877).
* D-Glucose 1-phosphate <=> alpha-D-Glucose 6-phosphate (R00959, EC 5.4.2.2). Catalysed by phosphoglucomutase: pgm (ACSJLU_001165).
* D-Glucose => alpha-D-Glucose 6-phosphate. Protein N(pi)-phospho-L-histidine + D-Glucose <=> Protein histidine + alpha-D-Glucose 6-phosphate (R02738, EC 2.7.1.199). Catalysed by sugar PTS system EIIA component: crr (ACSJLU_003577); glucose PTS system EIICB or EIICBA component: ptsG (ACSJLU_001885); maltose/glucose PTS system EIICB component: malX (ACSJLU_002245).
* Salicin => Salicin 6-phosphate. Protein N(pi)-phospho-L-histidine + Salicin <=> Protein histidine + Salicin 6-phosphate (R04394, EC 2.7.1.-). Catalysed by beta-glucoside (arbutin/salicin/cellobiose) PTS system EIICB component: ascF (ACSJLU_000515); sugar PTS system EIIA component: crr.
* Arbutin => Arbutin 6-phosphate. Protein N(pi)-phospho-L-histidine + Arbutin <=> Protein histidine + Arbutin 6-phosphate (R05132, EC 2.7.1.-). Catalysed by beta-glucoside (arbutin/salicin/cellobiose) PTS system EIICB component: ascF; sugar PTS system EIIA component: crr.

## Modules complete in this genome
* Pyruvate oxidation, pyruvate => acetyl-CoA (M00307)
